A KEGG organism pathway
Organism: Geotalea uraniireducens (Prokaryotes > Bacteria > Thermodesulfobacteriota > Geotalea)
Projected from a reference pathway through KEGG orthologs, so not all of it need apply to this organism.

[Reactions]
* UDP-N-acetyl-alpha-D-glucosamine => UDP-N-acetyl-3-(1-carboxyvinyl)-D-glucosamine. Phosphoenolpyruvate + UDP-N-acetyl-alpha-D-glucosamine <=> UDP-N-acetyl-3-(1-carboxyvinyl)-D-glucosamine + Orthophosphate (R00660, EC 2.5.1.7). Catalysed by UDP-N-acetylglucosamine 1-carboxyvinyltransferase: Gura_4059.
* UDP-N-acetyl-3-(1-carboxyvinyl)-D-glucosamine => UDP-N-acetylmuramate. UDP-N-acetylmuramate + NAD+ <=> UDP-N-acetyl-3-(1-carboxyvinyl)-D-glucosamine + NADH + H+ (R03191, EC 1.3.1.98). Catalysed by UDP-N-acetylmuramate dehydrogenase: Gura_3972.
* UDP-N-acetylmuramate => UDP-N-acetylmuramoyl-L-alanine. ATP + UDP-N-acetylmuramate + L-Alanine <=> ADP + Orthophosphate + UDP-N-acetylmuramoyl-L-alanine (R03193, EC 6.3.2.8). Catalysed by UDP-N-acetylmuramate--alanine ligase: Gura_3973.
* UDP-N-acetylmuramoyl-L-alanine => UDP-N-acetylmuramoyl-L-alanyl-D-glutamate. ATP + UDP-N-acetylmuramoyl-L-alanine + D-Glutamate <=> ADP + Orthophosphate + UDP-N-acetylmuramoyl-L-alanyl-D-glutamate (R02783, EC 6.3.2.9). Catalysed by UDP-N-acetylmuramoylalanine--D-glutamate ligase: Gura_3976.
* UDP-N-acetylmuramoyl-L-alanyl-gamma-D-glutamyl-L-lysine + D-Alanyl-D-alanine => UDPMurNAc(oyl-L-Ala-D-gamma-Glu-L-Lys-D-Ala-D-Ala). ATP + UDP-N-acetylmuramoyl-L-alanyl-gamma-D-glutamyl-L-lysine + D-Alanyl-D-alanine <=> ADP + Orthophosphate + UDPMurNAc(oyl-L-Ala-D-gamma-Glu-L-Lys-D-Ala-D-Ala) (R04573, EC 6.3.2.10). Catalysed by UDP-N-acetylmuramoyl-tripeptide--D-alanyl-D-alanine ligase: Gura_3978.
* UDPMurNAc(oyl-L-Ala-D-gamma-Glu-L-Lys-D-Ala-D-Ala) + di-trans,poly-cis-Undecaprenyl phosphate => MurAc(oyl-L-Ala-D-gamma-Glu-L-Lys-D-Ala-D-Ala)-diphospho-undecaprenol. UDPMurNAc(oyl-L-Ala-D-gamma-Glu-L-Lys-D-Ala-D-Ala) + di-trans,poly-cis-Undecaprenyl phosphate <=> UMP + MurAc(oyl-L-Ala-D-gamma-Glu-L-Lys-D-Ala-D-Ala)-diphospho-undecaprenol (R05629, EC 2.7.8.13). Catalysed by phospho-N-acetylmuramoyl-pentapeptide-transferase: Gura_3977.
* MurAc(oyl-L-Ala-D-gamma-Glu-L-Lys-D-Ala-D-Ala)-diphospho-undecaprenol => Undecaprenyl-diphospho-N-acetylmuramoyl-(N-acetylglucosamine)-L-alanyl-gamma-D-glutamyl-L-lysyl-D-alanyl-D-alanine. MurAc(oyl-L-Ala-D-gamma-Glu-L-Lys-D-Ala-D-Ala)-diphospho-undecaprenol + UDP-N-acetyl-alpha-D-glucosamine <=> Undecaprenyl-diphospho-N-acetylmuramoyl-(N-acetylglucosamine)-L-alanyl-gamma-D-glutamyl-L-lysyl-D-alanyl-D-alanine + UDP (R05662, EC 2.4.1.227). Catalysed by UDP-N-acetylglucosamine--N-acetylmuramyl-(pentapeptide) pyrophosphoryl-undecaprenol N-acetylglucosamine transferase: Gura_3974.
* UDP-N-acetylmuramoyl-L-alanyl-D-glutamate => UDP-N-acetylmuramoyl-L-alanyl-gamma-D-glutamyl-meso-2,6-diaminopimelate. ATP + UDP-N-acetylmuramoyl-L-alanyl-D-glutamate + meso-2,6-Diaminoheptanedioate <=> ADP + Orthophosphate + UDP-N-acetylmuramoyl-L-alanyl-gamma-D-glutamyl-meso-2,6-diaminopimelate (R02788, EC 6.3.2.13). Catalysed by UDP-N-acetylmuramoyl-L-alanyl-D-glutamate--2,6-diaminopimelate ligase: Gura_3979.
* UDP-N-acetylmuramoyl-L-alanyl-gamma-D-glutamyl-meso-2,6-diaminopimelate + D-Alanyl-D-alanine => UDP-N-acetylmuramoyl-L-alanyl-D-glutamyl-6-carboxy-L-lysyl-D-alanyl-D-alanine. ATP + UDP-N-acetylmuramoyl-L-alanyl-gamma-D-glutamyl-meso-2,6-diaminopimelate + D-Alanyl-D-alanine <=> ADP + Orthophosphate + UDP-N-acetylmuramoyl-L-alanyl-D-glutamyl-6-carboxy-L-lysyl-D-alanyl-D-alanine (R04617, EC 6.3.2.10). Catalysed by UDP-N-acetylmuramoyl-tripeptide--D-alanyl-D-alanine ligase: Gura_3978.
* UDP-N-acetylmuramoyl-L-alanyl-D-glutamyl-6-carboxy-L-lysyl-D-alanyl-D-alanine + di-trans,poly-cis-Undecaprenyl phosphate => Undecaprenyl-diphospho-N-acetylmuramoyl-L-alanyl-D-glutamyl-meso-2,6-diaminopimeloyl-D-alanyl-D-alanine. UDP-N-acetylmuramoyl-L-alanyl-D-glutamyl-6-carboxy-L-lysyl-D-alanyl-D-alanine + di-trans,poly-cis-Undecaprenyl phosphate <=> UMP + Undecaprenyl-diphospho-N-acetylmuramoyl-L-alanyl-D-glutamyl-meso-2,6-diaminopimeloyl-D-alanyl-D-alanine (R05630, EC 2.7.8.13). Catalysed by phospho-N-acetylmuramoyl-pentapeptide-transferase: Gura_3977.
* Undecaprenyl-diphospho-N-acetylmuramoyl-L-alanyl-D-glutamyl-meso-2,6-diaminopimeloyl-D-alanyl-D-alanine => Undecaprenyl-diphospho-N-acetylmuramoyl-(N-acetylglucosamine)-L-alanyl-D-glutamyl-meso-2,6-diaminopimeloyl-D-alanyl-D-alanine. Undecaprenyl-diphospho-N-acetylmuramoyl-L-alanyl-D-glutamyl-meso-2,6-diaminopimeloyl-D-alanyl-D-alanine + UDP-N-acetyl-alpha-D-glucosamine <=> Undecaprenyl-diphospho-N-acetylmuramoyl-(N-acetylglucosamine)-L-alanyl-D-glutamyl-meso-2,6-diaminopimeloyl-D-alanyl-D-alanine + UDP (R05032, EC 2.4.1.227). Catalysed by UDP-N-acetylglucosamine--N-acetylmuramyl-(pentapeptide) pyrophosphoryl-undecaprenol N-acetylglucosamine transferase: Gura_3974.
* UDP-N-acetyl-3-(1-carboxyvinyl)-D-glucosamine => UDP-N-acetylmuramate. UDP-N-acetylmuramate + NADP+ <=> UDP-N-acetyl-3-(1-carboxyvinyl)-D-glucosamine + NADPH + H+ (R03192, EC 1.3.1.98). Catalysed by UDP-N-acetylmuramate dehydrogenase: Gura_3972.
* D-Alanine <=> D-Alanyl-D-alanine. ATP + 2 D-Alanine <=> ADP + Orthophosphate + D-Alanyl-D-alanine (R01150, EC 6.3.2.4). Catalysed by D-alanine-D-alanine ligase: Gura_3971.
* trans,trans-Farnesyl diphosphate => di-trans,poly-cis-Undecaprenyl diphosphate. trans,trans-Farnesyl diphosphate + 8 Isopentenyl diphosphate <=> di-trans,poly-cis-Undecaprenyl diphosphate + 8 Diphosphate (R06447, EC 2.5.1.31). Catalysed by undecaprenyl diphosphate synthase: Gura_3729.
* di-trans,poly-cis-Undecaprenyl diphosphate => di-trans,poly-cis-Undecaprenyl phosphate. di-trans,poly-cis-Undecaprenyl diphosphate + H2O <=> di-trans,poly-cis-Undecaprenyl phosphate + Orthophosphate (R05627, EC 3.6.1.27). Catalysed by undecaprenyl-diphosphatase: Gura_3622, Gura_4137.

[Other genes on the map]
* Gura_4269: glycosyl transferase, family 51 [K03814; EC 2.4.99.28]
* Gura_4406: penicillin-binding protein, 1A family [K05366; EC 2.4.99.28, 3.4.16.4]
* Gura_2430: penicillin-binding protein, 1A family [K21464; EC 2.4.99.28, 3.4.16.4]
* Gura_2858: peptidoglycan glycosyltransferase [K05515; EC 3.4.16.4]
* Gura_3980: peptidoglycan synthetase FtsI [K03587; EC 3.4.16.4]
* Gura_0637: penicillin-binding protein, transpeptidase [K05364]
* Gura_4141: Serine-type D-Ala-D-Ala carboxypeptidase [K07258; EC 3.4.16.4]

Name of this pathway: Peptidoglycan biosynthesis - Geotalea uraniireducens
KEGG pathway gur00550
Class: Metabolism > Glycan biosynthesis and metabolism
